Pathway: 11-beta-hydroxylase deficiency pathway
Species: Canis lupus familiaris
Database: Rat Genome Database Pathway Ontology annotations
Description: A form of congenital hyperplasia resulting from defects in the CYP11B1 gene.
Identifier: PW:0002168
Parent terms: is a congenital adrenal hyperplasia pathway
Evidence codes: ISO sequence orthology

Genes annotated directly: ISO from SMPDB (8):
- HSD11B2 (hydroxysteroid 11-beta dehydrogenase 2)
- CYP11A1 (cytochrome P450 family 11 subfamily A member 1)
- CYP11B1 (cytochrome P450 family 11 subfamily B member 1)
- AKR1D1 (aldo-keto reductase family 1 member D1)
- CYP21A2 (cytochrome P450c21)
- HSD11B1 (hydroxysteroid 11-beta dehydrogenase 1)
- CYP17A1 (cytochrome P450 family 17 subfamily A member 1)
- HSD3B2 (hydroxy-delta-5-steroid dehydrogenase, 3 beta- and steroid delta-isomerase 2)
